IMP biosynthesis via salvage pathway in Capsicum baccatum

Class: Purine metabolism. Proteins placed by automatic annotation (unreviewed entries).

Sub-pathway: IMP from AMP
Step 1 of 1: AMP deaminase (EC 3.5.4.6). Genes: CQW23_25823 (A0A2G2VM22), CQW23_21811 (A0A2G2VZ35)
  AMP + H2O + H(+) = IMP + NH4(+) [RHEA:14777]

Sub-pathway: IMP from hypoxanthine
Step 1 of 1: hypoxanthine phosphoribosyltransferase (EC 2.4.2.8). Genes: CQW23_10286 (A0A2G2WZD4)
  IMP + diphosphate = hypoxanthine + 5-phospho-alpha-D-ribose 1-diphosphate [RHEA:17973]
